Pathway: Various types of N-glycan biosynthesis - Syngnathoides biaculeatus (alligator pipefish)
KEGG pathway sbia00513
Organism: Syngnathoides biaculeatus (alligator pipefish) (Eukaryotes > Animals > Fishes > other Teleostei)
Genes are placed on KEGG's reference pathway by orthology. The organism may not use every step.
Class: Metabolism > Glycan biosynthesis and metabolism

## Reactions
(Glc)3 (GlcNAc)2 (Man)9 (PP-Dol)1 + Protein asparagine => Dolichyl diphosphate + (Glc)3 (GlcNAc)2 (Man)9 (Asn)1. Protein asparagine + G00008 <=> Dolichyl diphosphate + G00009 (R05976, EC 2.4.99.18). Catalysed by dolichyl-diphosphooligosaccharide---protein glycosyltransferase subunit 4: ost4 (133496441); dolichyl-diphosphooligosaccharide---protein glycosyltransferase: stt3a (133492010), stt3b (133501683); dolichyl-diphosphooligosaccharide---protein glycosyltransferase subunit 1 (ribophorin I): rpn1 (133507796); dolichyl-diphosphooligosaccharide---protein glycosyltransferase subunit 2 (ribophorin II): rpn2 (133507007); dolichyl-diphosphooligosaccharide---protein glycosyltransferase subunit DAD1/OST2: dad1 (133510597); dolichyl-diphosphooligosaccharide---protein glycosyltransferase subunit DDOST/WBP1: ddost (133496953); dolichyl-diphosphooligosaccharide---protein glycosyltransferase subunit MAGT1/TUSC3: 133506643, magt1 (133508896); oligosaccharyltransferase complex subunit OSTC: ostc (133494572); transmembrane protein 258: tmem258 (133501951); dolichyl-diphosphooligosaccharide--protein glycosyltransferase subunit KCP2: krtcap2 (133500990).
(GlcNAc)2 (Man)9 (Asn)1 => (GlcNAc)2 (Man)8 (Asn)1. H2O + G00011 <=> D-Mannose + G10694 (R06722, EC 3.2.1.209). Catalysed by endoplasmic reticulum Man9GlcNAc2 1,2-alpha-mannosidase: man1b1a (133490440).
(GlcNAc)2 (Man)8 (Asn)1 => (GlcNAc)2 (Man)5 (Asn)1. G10694 + 3 H2O <=> G00012 + 3 D-Mannose (R12479, EC 3.2.1.113). Catalysed by mannosyl-oligosaccharide alpha-1,2-mannosidase: man1a1 (133497029), 133501273, man1a2 (133512561).
(GlcNAc)2 (Man)5 (Asn)1 => (GlcNAc)3 (Man)5 (Asn)1. UDP-N-acetyl-D-glucosamine + G00012 <=> UDP + G00013 (R05983, EC 2.4.1.101). Catalysed by alpha-1,3-mannosyl-glycoprotein beta-1,2-N-acetylglucosaminyltransferase: mgat1a (133501372), mgat1b (133508860).
(GlcNAc)3 (Man)5 (Asn)1 => (GlcNAc)3 (Man)3 (Asn)1. G00013 + 2 H2O <=> G00014 + 2 alpha-D-Mannose (R05984, EC 3.2.1.114). Catalysed by alpha-mannosidase II: man2a2 (133501778).
(GlcNAc)3 (Man)3 (Asn)1 => (GlcNAc)4 (Man)3 (Asn)1. UDP-N-acetyl-D-glucosamine + G00014 <=> UDP + G00015 (R05985, EC 2.4.1.143). Catalysed by alpha-1,6-mannosyl-glycoprotein beta-1,2-N-acetylglucosaminyltransferase: si:ch73-91k6.2 (133496168), mgat2 (133497035).
(GlcNAc)4 (Man)3 (Asn)1 => Core fucose. GDP-L-fucose + G00015 <=> GDP + Core fucose (R05988, EC 2.4.1.68). Catalysed by glycoprotein 6-alpha-L-fucosyltransferase: fut8b (133496758).
Core fucose => (Gal)2 (GlcNAc)4 (LFuc)1 (Man)3 (Asn)1. 2 UDP-D-galactose + Core fucose <=> 2 UDP + G00017 (R05989, EC 2.4.1.38). Catalysed by beta-1,4-galactosyltransferase 1: 133493033, b4galt1l (133508416); beta-1,4-galactosyltransferase 2: b4galt2 (133511168); beta-1,4-galactosyltransferase 3: b4galt3 (133496638), si:dkey-199f5.8 (133500951), 133509909.
(GlcNAc)3 (Man)3 (Asn)1 => (GlcNAc)3 (LFuc)1 (Man)3 (Asn)1. GDP-L-fucose + G00014 <=> GDP + G10770 (R09319, EC 2.4.1.68). Catalysed by glycoprotein 6-alpha-L-fucosyltransferase: fut8b.
(Gal)1 (GlcNAc)3 (LFuc)1 (Man)3 (Asn)1 => (Gal)1 (GlcNAc)2 (LFuc)1 (Man)3 (Asn)1. G13057 + H2O <=> N-Acetyl-D-glucosamine + G13058 (R09323, EC 3.2.1.52). Catalysed by hexosaminidase: hexd (133495141).
UDP-N-acetyl-D-glucosamine + N-Acetyl-D-glucosaminyldiphosphodolichol <=> UDP + N,N'-Chitobiosyldiphosphodolichol (R05970, EC 2.4.1.141). Catalysed by beta-1,4-N-acetylglucosaminyltransferase: alg13 (133505543), zgc:92907 (133508554); beta-1,4-N-acetylglucosaminyltransferase: alg14 (133493046).
GDP-D-mannose + N,N'-Chitobiosyldiphosphodolichol <=> GDP + G00003 (R05972, EC 2.4.1.142). Catalysed by beta-1,4-mannosyltransferase: alg1 (133514398).
GDP-D-mannose + G00003 <=> GDP + G00004 (R05973, EC 2.4.1.132). Catalysed by alpha-1,3/alpha-1,6-mannosyltransferase: alg2 (133500597).
UDP-N-acetyl-D-glucosamine + G00015 <=> UDP + G00020 (R05987, EC 2.4.1.145). Catalysed by alpha-1,3-mannosylglycoprotein beta-1,4-N-acetylglucosaminyltransferase A/B: mgat4b (133508296), mgat4a (133512303).
G00005 + GDP-D-mannose <=> G10526 + GDP (R06127, EC 2.4.1.131). Catalysed by alpha-1,2-mannosyltransferase: alg11 (133512655).
G10526 + GDP-D-mannose <=> G00006 + GDP (R06128, EC 2.4.1.131). Catalysed by alpha-1,2-mannosyltransferase: alg11.
GDP-D-mannose + G00004 <=> GDP + G00005 (R06238, EC 2.4.1.257). Catalysed by alpha-1,3/alpha-1,6-mannosyltransferase: alg2.
Dolichyl phosphate D-mannose + G00006 <=> Dolichyl phosphate + G10595 (R06258, EC 2.4.1.258). Catalysed by alpha-1,3-mannosyltransferase: alg3 (133511506).
Dolichyl phosphate D-mannose + G10596 <=> Dolichyl phosphate + G10597 (R06260, EC 2.4.1.260). Catalysed by alpha-1,6-mannosyltransferase: alg12 (133493548).
Dolichyl phosphate D-mannose + G10597 <=> Dolichyl phosphate + G00007 (R06261, EC 2.4.1.261). Catalysed by alpha-1,2-mannosyltransferase: alg9 (133492096).

## Interactions and regulation (reference wiring, genes placed by orthology)
man1b1a is linked to man1a1/man1a2/133501273 [MAN1A_C] (relation type not given).
man1a1/man1a2/133501273 [MAN1A_C] is linked to mgat1a/mgat1b (relation type not given).
mgat1a/mgat1b is linked to man2a2 (relation type not given).
man2a2 is linked to mgat2/si:ch73-91k6.2 (relation type not given).

## Other genes on the map
st3gal3b (133510511): N-acetyllactosaminide alpha-2,3-sialyltransferase (sialyltransferase 6) [K00781; EC 2.4.3.6]
b4galnt3b (133501877): beta-1,4-N-acetylgalactosaminyltransferase 3 [K09656; EC 2.4.1.244]
b4galnt4a (133502158): beta-1,4-N-acetylgalactosaminyltransferase 4 [K09657; EC 2.4.1.244]
133498198: carbohydrate 4-sulfotransferase 8 [K09672; EC 2.8.2.-]
hexb (133491073): beta-hexosaminidase subunit beta isoform X1 [K12373; EC 3.2.1.52]

## Modules complete in this genome
N-glycosylation by oligosaccharyltransferase (M00072)
